Organism: Herbaspirillum seropedicae SmR1, genome GCF_000143225.1 (Betaproteobacteria); 12 of 14 orthologous groups of one pathway present.

- GlnS, Glutamyl-tRNA synthetase (COG0008; EC 6.1.1.17): HSERO_RS15460 (WP_041310965.1, 466 aa), HSERO_RS17850 (WP_013235518.1, 294 aa), HSERO_RS18065 (WP_013235561.1, 583 aa)
  tRNA(Glu) + L-glutamate + ATP = L-glutamyl-tRNA(Glu) + AMP + diphosphate
- HemA, Glutamyl-tRNA reductase (COG0373; EC 1.2.1.70): HSERO_RS21360 (WP_013236199.1, 430 aa)
  (S)-4-amino-5-oxopentanoate + tRNA(Glu) + NADP(+) = L-glutamyl-tRNA(Glu) + NADPH + H(+)
- HemL, Glutamate-1-semialdehyde aminotransferase (COG0001; EC 5.4.3.8): HSERO_RS19190 (WP_013235784.1, 427 aa)
  (S)-4-amino-5-oxopentanoate = 5-aminolevulinate
- HemB, Delta-aminolevulinic acid dehydratase (porphobilinogen synthase) (COG0113; EC 4.2.1.24): HSERO_RS00755 (WP_013232200.1, 339 aa)
  2 5-aminolevulinate = porphobilinogen + 2 H2O + H(+)
- HemC, Porphobilinogen deaminase (COG0181; EC 2.5.1.61): HSERO_RS14665 (WP_013234886.1, 318 aa)
  4 porphobilinogen + H2O = hydroxymethylbilane + 4 NH4(+)
- HemD, Uroporphyrinogen-III synthase (COG1587; EC 4.2.1.75): HSERO_RS14660 (WP_013234885.1, 269 aa)
  hydroxymethylbilane = uroporphyrinogen III + H2O
- HemE, Uroporphyrinogen-III decarboxylase (COG0407; EC 4.1.1.37): HSERO_RS21780 (WP_041311314.1, 359 aa)
  uroporphyrinogen III + 4 H(+) = coproporphyrinogen III + 4 CO2
- HemF, Coproporphyrinogen III oxidase, oxygen-dependent (COG0408; EC 1.3.3.3): HSERO_RS17765 (WP_041311120.1, 306 aa)
  coproporphyrinogen III + O2 + 2 H(+) = protoporphyrinogen IX + 2 CO2 + 2 H2O
- HemN, Coproporphyrinogen III oxidase, SAM-dependent (COG0635; EC 1.3.98.3): HSERO_RS10665 (WP_013234116.1, 414 aa), HSERO_RS16075 (WP_013235153.1, 483 aa)
  coproporphyrinogen III + 2 S-adenosyl-L-methionine = protoporphyrinogen IX + 2 5'-deoxyadenosine + 2 L-methionine + 2 CO2
- FldA, Protoporphyrinogen IX dehydrogenase (menaquionone) (COG0716; EC 1.3.5.3): HSERO_RS11945 (WP_013234368.1, 160 aa)
  protoporphyrinogen IX + 3 a quinone = protoporphyrin IX + 3 a quinol
- HemJ, Protoporphyrinogen oxidase HemJ (COG1981; EC 1.3.99.-): HSERO_RS02960 (WP_013232628.1, 141 aa)
- HemH, Protoheme ferro-lyase (ferrochelatase) (COG0276; EC 4.99.1.1): HSERO_RS03065 (WP_013232650.1, 369 aa)
Not found in this genome: HemY (COG1232), CysG2 (COG1648)

Pathway or system: Heme biosynthesis.
